# Chromatin organisation > post-translational histone modification > histone deacetylation > HD1 histone deacetylase family > class-I histone deacetylase activities > SNL-HDA19 histone deacetylase complex > deacetylase component HDA19

Organism: Sequoiadendron giganteum
Source: MapMan bin assignment (PLAZA 5.0)

Genes assigned to this bin (1):
- SEGI_08248

Identifier: 12.3.2.1.1.2.1
Parent bin: Chromatin organisation > post-translational histone modification > histone deacetylation > HD1 histone deacetylase family > class-I histone deacetylase activities > SNL-HDA19 histone deacetylase complex
